A KEGG organism pathway
Organism: Maniola jurtina (meadow brown) (Eukaryotes > Animals > Insects > Lepidoptera)
Projected from a reference pathway through KEGG orthologs, so not all of it need apply to this organism.

[Reaction sequence 1]
1) D-Galactose <=> alpha-D-Galactose (R10619, EC 5.1.3.3). Catalysed by aldose 1-epimerase: 123876315, 123880354.
2) alpha-D-Galactose => alpha-D-Galactose 1-phosphate. ATP + alpha-D-Galactose <=> ADP + alpha-D-Galactose 1-phosphate (R01092, EC 2.7.1.6). Catalysed by galactokinase: 123871614.
3) alpha-D-Galactose 1-phosphate + UDP-glucose <=> UDP-alpha-D-galactose + D-Glucose 1-phosphate. UDP-glucose + alpha-D-Galactose 1-phosphate <=> D-Glucose 1-phosphate + UDP-alpha-D-galactose (R00955, EC 2.7.7.12). Catalysed by UDPglucose--hexose-1-phosphate uridylyltransferase: Galt (123879582).
4) UDP-alpha-D-galactose <=> UDP-glucose. UDP-glucose <=> UDP-alpha-D-galactose (R00291, EC 5.1.3.2). Catalysed by UDP-glucose 4-epimerase: 123875683.

[Further reactions]
D-Galactose <=> Galactitol. D-Galactose + NADH + H+ <=> Galactitol + NAD+ (R01093, EC 1.1.1.21). Catalysed by aldehyde reductase: 123878371, 123878526.
D-Tagatose 6-phosphate <=> D-Tagatose 1,6-bisphosphate. D-Tagatose 6-phosphate + ATP <=> D-Tagatose 1,6-bisphosphate + ADP (R03236, EC 2.7.1.11). Catalysed by 6-phosphofructokinase 1: Pfk (123875082).
D-Tagatose 6-phosphate <=> D-Tagatose 1,6-bisphosphate. CTP + D-Tagatose 6-phosphate <=> CDP + D-Tagatose 1,6-bisphosphate (R03237, EC 2.7.1.11). Catalysed by 6-phosphofructokinase 1: Pfk.
D-Tagatose 6-phosphate <=> D-Tagatose 1,6-bisphosphate. UTP + D-Tagatose 6-phosphate <=> UDP + D-Tagatose 1,6-bisphosphate (R03238, EC 2.7.1.11). Catalysed by 6-phosphofructokinase 1: Pfk.
D-Tagatose 6-phosphate <=> D-Tagatose 1,6-bisphosphate. ITP + D-Tagatose 6-phosphate <=> IDP + D-Tagatose 1,6-bisphosphate (R03239, EC 2.7.1.11). Catalysed by 6-phosphofructokinase 1: Pfk.
D-Galactose <=> Galactitol. D-Galactose + NADPH + H+ <=> Galactitol + NADP+ (R01095, EC 1.1.1.21). Catalysed by aldehyde reductase: 123878371, 123878526.
alpha-D-Glucose <=> alpha-D-Glucose 6-phosphate. ATP + alpha-D-Glucose <=> ADP + alpha-D-Glucose 6-phosphate (R01786, EC 2.7.1.1). Catalysed by hexokinase: Hex-A (123870369), 123877384.
alpha-D-Glucose 6-phosphate <=> alpha-D-Glucose. alpha-D-Glucose 6-phosphate + H2O <=> alpha-D-Glucose + Orthophosphate (R01788, EC 3.1.3.9). Catalysed by glucose-6-phosphatase: G6P (123879063).
Sucrose => D-Glucose + D-Fructose. Sucrose + H2O <=> D-Fructose + D-Glucose (R00801, EC 3.2.1.20, 3.2.1.26). Catalysed by alpha-glucosidase: 123864641, 123865023, 123866027, 123866053, 123866066, 123866854, 123868778, 123874569; beta-fructofuranosidase: 123865932; lysosomal alpha-glucosidase: 123868162.
Raffinose => Melibiose. Raffinose + H2O <=> Melibiose + D-Fructose (R02410, EC 3.2.1.26). Catalysed by beta-fructofuranosidase: 123865932.
Stachyose => D-Gal alpha 1->6D-Gal alpha 1->6D-Glucose. Stachyose + H2O <=> D-Gal alpha 1->6D-Gal alpha 1->6D-Glucose + D-Fructose (R03635, EC 3.2.1.26). Catalysed by beta-fructofuranosidase: 123865932.
D-Glucose 1-phosphate <=> UDP-glucose. UTP + D-Glucose 1-phosphate <=> Diphosphate + UDP-glucose (R00289, EC 2.7.7.9). Catalysed by UTP--glucose-1-phosphate uridylyltransferase: UGP (123877024).
D-Glucose 1-phosphate <=> alpha-D-Glucose 6-phosphate (R00959, EC 5.4.2.2). Catalysed by phosphoglucomutase: Pgm1 (123873715); phosphoglucomutase / phosphopentomutase: Pgm2a (123869285).

Name of this pathway: Galactose metabolism - Maniola jurtina (meadow brown)
KEGG pathway mju00052
Class: Metabolism > Carbohydrate metabolism

[Modules complete in this genome]
Galactose degradation, Leloir pathway, galactose => alpha-D-glucose-1P (M00632)
UDP-Gal biosynthesis, Gal => UDP-Gal (M00554)
